A KEGG organism pathway
Organism: Rhodopirellula sp. P2 (Prokaryotes > Bacteria > Planctomycetota > Rhodopirellula)
Derived from the reference map by orthology, which does not show that the pathway is active here.
Only part of this genome's gene assignments is listed here.

Genes
- PSR62_07340: exodeoxyribonuclease III [K01142; EC 3.1.11.2]
- PSR62_13550: DNA-3-methyladenine glycosylase I [K01246; EC 3.2.2.20]
- ligA (PSR62_02125): (GenBank) NAD-dependent DNA ligase LigA [K01972; EC 6.5.1.2]
- polA (PSR62_23525): (GenBank) DNA polymerase I [K02335; EC 2.7.7.7]
- mutY (PSR62_21230): (GenBank) A/G-specific adenine glycosylase [K03575; EC 3.2.2.31]
- PSR62_07260: DNA-3-methyladenine glycosylase [K03652; EC 3.2.2.21]
- recJ (PSR62_06290): single-stranded-DNA-specific exonuclease [K07462; EC 3.1.-.-]
- mutM (PSR62_08475): (GenBank) bifunctional DNA-formamidopyrimidine glycosylase/DNA-(apurinic or apyrimidinic site) lyase [K10563; EC 3.2.2.23, 4.2.99.18]
- nth (PSR62_13770): (GenBank) endonuclease III [K10773; EC 3.2.2.-, 4.2.99.18]
- PSR62_17130: endonuclease III [K10773; EC 3.2.2.-, 4.2.99.18]
- PSR62_12715: uracil-DNA glycosylase [K21929; EC 3.2.2.27]
- PSR62_17105: UdgX family uracil-DNA binding protein [K21929; EC 3.2.2.27]

Name of this pathway: Base excision repair - Rhodopirellula sp. P2
KEGG pathway rhoi03410
Class: Genetic Information Processing > Replication and repair

Base excision repair (BER) is the predominant DNA damage repair pathway for the processing of small base lesions, derived from oxidation and alkylation damages. BER is normally defined as DNA repair initiated by lesion-specific DNA glycosylases and completed by either of the two sub-pathways: short-patch BER where only one nucleotide is replaced and long-patch BER where 2-13 nucleotides are replaced. Each sub-pathway of BER relies on the formation of protein complexes that assemble at the site of the DNA lesion and facilitate repair in a coordinated fashion. This process of complex formation appears to provide an increase in specificity and efficiency to the BER pathway, thereby facilitating the maintenance of genome integrity by preventing the accumulation of highly toxic repair intermediates.
